Selenocysteinyl-tRNA(Sec) biosynthesis in Shimwellia blattae DSM 4481 = NBRC 105725

Class: Aminoacyl-tRNA biosynthesis. Proteins placed by automatic annotation (unreviewed entries).

Sub-pathway: L-seryl-tRNA(Sec) from L-serine and tRNA(Sec)
Step 1 of 1: serine--tRNA ligase (EC 6.1.1.11). Genes: serS (EBL_c25220, I2BAQ4)
  tRNA(Ser) + L-serine + ATP = L-seryl-tRNA(Ser) + AMP + diphosphate + H(+) [RHEA:12292]
  tRNA(Sec) + L-serine + ATP = L-seryl-tRNA(Sec) + AMP + diphosphate + H(+) [RHEA:42580]

Sub-pathway: selenocysteinyl-tRNA(Sec) from L-seryl-tRNA(Sec) (bacterial route)
Step 1 of 1: L-seryl-tRNA(Sec) selenium transferase (EC 2.9.1.1). Genes: selA (EBL_c00920, I2B3X4)
  L-seryl-tRNA(Sec) + selenophosphate + H(+) = L-selenocysteinyl-tRNA(Sec) + phosphate [RHEA:22728]
